# Propanoate metabolism - Flavisolibacter ginsenosidimutans
KEGG pathway fgg00640
Organism: Flavisolibacter ginsenosidimutans (Prokaryotes > Bacteria > Bacteroidota > Flavisolibacter)
Genes are placed on KEGG's reference pathway by orthology. The organism may not use every step.
Class: Metabolism > Carbohydrate metabolism

Propanoyl-CoA metabolism, propanoyl-CoA => succinyl-CoA (module M00741, partly present)
1. Propanoyl-CoA => (S)-Methylmalonyl-CoA. Reaction R01859. No gene is listed for this step.
2. (S)-Methylmalonyl-CoA <=> (R)-Methylmalonyl-CoA. (R)-Methylmalonyl-CoA <=> (S)-Methylmalonyl-CoA (R02765, EC 5.1.99.1). Catalysed by methylmalonyl-CoA/ethylmalonyl-CoA epimerase: mce (FSB75_11885).
3. (R)-Methylmalonyl-CoA <=> Succinyl-CoA (R00833, EC 5.4.99.2). Catalysed by methylmalonyl-CoA mutase, N-terminal domain: FSB75_02630; methylmalonyl-CoA mutase, C-terminal domain: FSB75_13360.

Further reactions
3-Oxopropanoate => Acetyl-CoA. 3-Oxopropanoate + CoA + NAD+ <=> Acetyl-CoA + CO2 + NADH + H+ (R00705, EC 1.2.1.18, 1.2.1.27). Catalysed by malonate-semialdehyde dehydrogenase (acetylating) / methylmalonate-semialdehyde dehydrogenase: FSB75_07520.
3-Oxopropanoate => Acetyl-CoA. 3-Oxopropanoate + CoA + NADP+ <=> Acetyl-CoA + CO2 + NADPH + H+ (R00706, EC 1.2.1.18). Catalysed by malonate-semialdehyde dehydrogenase (acetylating) / methylmalonate-semialdehyde dehydrogenase: FSB75_07520.
(Z)-But-2-ene-1,2,3-tricarboxylate <=> (2S,3R)-3-Hydroxybutane-1,2,3-tricarboxylate. (2S,3R)-3-Hydroxybutane-1,2,3-tricarboxylate <=> (Z)-But-2-ene-1,2,3-tricarboxylate + H2O (R04425, EC 4.2.1.99). Catalysed by aconitate hydratase A / 2-methylisocitrate dehydratase: FSB75_04100.
Propanoyl-CoA <=> Propionyladenylate. Propionyladenylate + CoA <=> AMP + Propanoyl-CoA (R00926, EC 6.2.1.1). Catalysed by acetyl-CoA synthetase: acs (FSB75_13815).
Propionyladenylate <=> Propanoate. ATP + Propanoate <=> Diphosphate + Propionyladenylate (R01354, EC 6.2.1.1). Catalysed by acetyl-CoA synthetase: acs.
Thiamin diphosphate + 2-Oxobutanoate => 2-(alpha-Hydroxypropyl)thiamine diphosphate. 2-Oxobutanoate + Thiamin diphosphate <=> 2-(alpha-Hydroxypropyl)thiamine diphosphate + CO2 (R10996, EC 1.2.4.4). Catalysed by 2-oxoisovalerate dehydrogenase E1 component: FSB75_13440, FSB75_16295.
2-(alpha-Hydroxypropyl)thiamine diphosphate + Enzyme N6-(lipoyl)lysine <=> Enzyme N6-(S-propyldihydrolipoyl)lysine + Thiamin diphosphate (R10997, EC 1.2.4.4). Catalysed by 2-oxoisovalerate dehydrogenase E1 component: FSB75_13440, FSB75_16295.
Enzyme N6-(dihydrolipoyl)lysine => Enzyme N6-(lipoyl)lysine. Enzyme N6-(dihydrolipoyl)lysine + NAD+ <=> Enzyme N6-(lipoyl)lysine + NADH + H+ (R07618, EC 1.8.1.4). Catalysed by dihydrolipoyl dehydrogenase: lpdA (FSB75_04645).
Acetyl-CoA => Malonyl-CoA. ATP + Acetyl-CoA + HCO3- <=> ADP + Orthophosphate + Malonyl-CoA (R00742, EC 6.4.1.2). Catalysed by acetyl-CoA carboxylase, biotin carboxylase subunit: accC (FSB75_20805); acetyl-CoA carboxylase carboxyl transferase subunit alpha: FSB75_21445; acetyl-CoA carboxylase carboxyl transferase subunit beta: FSB75_03745; acetyl-CoA carboxylase biotin carboxyl carrier protein: accB (FSB75_20800).
(S)-Methylmalonate semialdehyde => Propanoyl-CoA. (S)-Methylmalonate semialdehyde + CoA + NAD+ <=> Propanoyl-CoA + CO2 + NADH + H+ (R00935, EC 1.2.1.27). Catalysed by malonate-semialdehyde dehydrogenase (acetylating) / methylmalonate-semialdehyde dehydrogenase: FSB75_07520.
Succinate <=> Succinyl-CoA. ATP + Succinate + CoA <=> ADP + Orthophosphate + Succinyl-CoA (R00405, EC 6.2.1.5). Catalysed by succinyl-CoA synthetase alpha subunit: sucD (FSB75_21345); succinyl-CoA synthetase beta subunit: sucC (FSB75_09220).
Glycerone phosphate => Methylglyoxal. Glycerone phosphate <=> Methylglyoxal + Orthophosphate (R01016, EC 4.2.3.3). Catalysed by methylglyoxal synthase: FSB75_01420.
